One subsystem of EMBL GEMs Pseudarthrobacter chlorophenolicus A6, a genome-scale metabolic model of Pseudarthrobacter chlorophenolicus A6: 112 reactions and 99 genes.
The model file names no subsystems; reactions are grouped by the subsystem or pathway that their identifiers have in BiGG, VMH, KEGG or MetaCyc, so a group may be only a fragment of its pathway.

1. 4-aminobenzoate synthase, EC 4.1.3.38
   4-amino-4-deoxychorismate -> 4-Aminobenzoate + H+ + Pyruvate  (cytosol)
   Genes: WP_015938787.1

2. Dihydropteroate synthase, EC 2.5.1.15
   4-Aminobenzoate + 6-hydroxymethyl-dihydropterin pyrophosphate -> Dihydropteroate + Diphosphate  (cytosol)
   Genes: WP_015935543.1

3. Dihydrofolate synthase, EC 6.3.2.17
   ATP + Dihydropteroate + L-Glutamate -> ADP + 7,8-Dihydrofolate + H+ + Phosphate  (cytosol)
   Genes: WP_015935543.1 or WP_015937336.1

4. Dihydrofolate reductase, EC 1.5.1.3
   7,8-Dihydrofolate + H+ + NADPH <-> NADP+ + 5,6,7,8-Tetrahydrofolate  (cytosol)
   Genes: WP_015937892.1

5. 1-deoxy-D-xylulose 5-phosphate synthase, EC 2.2.1.7
   Glyceraldehyde 3-phosphate + H+ + Pyruvate -> CO2 + 1-deoxy-D-xylulose 5-phosphate  (cytosol)
   Genes: WP_015936845.1

6. 1-deoxy-D-xylulose reductoisomerase, EC 1.1.1.267
   1-deoxy-D-xylulose 5-phosphate + H+ + NADPH -> 2-C-methyl-D-erythritol 4-phosphate + NADP+  (cytosol)
   Genes: WP_015936624.1

7. 2-C-methyl-D-erythritol 4-phosphate cytidylyltransferase, EC 2.7.7.60
   2-C-methyl-D-erythritol 4-phosphate + CTP + H+ -> 4-(cytidine 5'-diphospho)-2-C-methyl-D-erythritol + Diphosphate  (cytosol)
   Genes: WP_015936072.1

8. 4-(cytidine 5'-diphospho)-2-C-methyl-D-erythritol kinase, EC 2.7.1.148
   4-(cytidine 5'-diphospho)-2-C-methyl-D-erythritol + ATP -> 2-phospho-4-(cytidine 5'-diphospho)-2-C-methyl-D-erythritol + ADP + H+  (cytosol)
   Genes: WP_015936498.1

9. 2-C-methyl-D-erythritol 2,4-cyclodiphosphate synthase, EC 4.6.1.12
   2-phospho-4-(cytidine 5'-diphospho)-2-C-methyl-D-erythritol -> 2-C-methyl-D-erythritol 2,4-cyclodiphosphate + CMP  (cytosol)
   Genes: WP_015936073.1

10. 2C-methyl-D-erythritol 2,4 cyclodiphosphate dehydratase
   2-C-methyl-D-erythritol 2,4-cyclodiphosphate + NADH -> 1-hydroxy-2-methyl-2-(E)-butenyl 4-diphosphate + H2O + NAD+  (cytosol)
   Genes: WP_015936629.1

11. 1-hydroxy-2-methyl-2-(E)-butenyl 4-diphosphate reductase (dmpp), EC 1.17.1.2
   H+ + 1-hydroxy-2-methyl-2-(E)-butenyl 4-diphosphate + NADH -> Dimethylallyl diphosphate + H2O + NAD+  (cytosol)
   Genes: WP_015937000.1 or WP_015937723.1

12. Dimethylallyltranstransferase, EC 2.5.1.1
   Dimethylallyl diphosphate + Isopentenyl diphosphate -> Geranyl diphosphate + Diphosphate  (cytosol)
   Genes: WP_015936767.1

13. Geranyltranstransferase, EC 2.5.1.10
   Geranyl diphosphate + Isopentenyl diphosphate -> Farnesyl diphosphate + Diphosphate  (cytosol)
   Genes: WP_015936767.1 or WP_043793834.1

14. Heme O synthase, EC 2.5.1.-
   Farnesyl diphosphate + H2O + Protoheme -> Heme O + Diphosphate  (cytosol)

15. Octaprenyl pyrophosphate synthase, EC 2.5.1.90
   Farnesyl diphosphate + 5 Isopentenyl diphosphate -> All-trans-Octaprenyl diphosphate + 5 Diphosphate  (cytosol)
   Genes: WP_015936767.1

16. 1,4-dihydroxy-2-naphthoate octaprenyltransferase
   1,4-Dihydroxy-2-naphthoate + All-trans-Octaprenyl diphosphate -> 2-Demethylmenaquinone 8 + CO2 + H+ + Diphosphate  (cytosol)
   Genes: WP_015938236.1

17. S-adenosylmethione:2-demethylmenaquinone methyltransferase
   2-Demethylmenaquinone 8 + S-Adenosyl-L-methionine -> S-Adenosyl-L-homocysteine + H+ + Menaquinone 8  (cytosol)
   Genes: WP_015935748.1 or WP_015938923.1

18. L-aspartate oxidase
   L-Aspartate + Menaquinone 8 -> H+ + Iminoaspartate + Menaquinol 8  (cytosol)
   Genes: WP_015937475.1

19. Quinolinate synthase, EC 2.5.1.72
   Dihydroxyacetone phosphate + Iminoaspartate -> 2 H2O + Phosphate + Quinolinate  (cytosol)
   Genes: WP_015937476.1

20. Nicotinate-nucleotide diphosphorylase (carboxylating), EC 2.4.2.19
   2 H+ + 5-Phospho-alpha-D-ribose 1-diphosphate + Quinolinate -> CO2 + Nicotinate D-ribonucleotide + Diphosphate  (cytosol)
   Genes: WP_015937474.1

21. 1-hydroxy-2-methyl-2-(E)-butenyl 4-diphosphate reductase (ipdp), EC 1.17.1.2
   H+ + 1-hydroxy-2-methyl-2-(E)-butenyl 4-diphosphate + NADH -> H2O + Isopentenyl diphosphate + NAD+  (cytosol)
   Genes: WP_015937000.1 or WP_015937723.1

22. Pyridoxine 5'-phosphate synthase
   1-deoxy-D-xylulose 5-phosphate + NAD+ + O-Phospho-4-hydroxy-L-threonine -> CO2 + H+ + 2 H2O + NADH + Pyridoxine 5'-phosphate + Phosphate  (cytosol)
   Genes: WP_015936317.1

23. Pyridoxine 5'-phosphate oxidase, EC 1.4.3.5
   O2 + Pyridoxine 5'-phosphate -> Hydrogen peroxide + Pyridoxal 5'-phosphate  (cytosol)
   Genes: WP_015936714.1

24. D-alanine transaminase
   D-Alanine + Pyridoxal 5'-phosphate -> Pyridoxamine 5'-phosphate + Pyruvate  (cytosol)

25. Hypothetical enyme, EC 3.1.3.74
   H2O + Pyridoxamine 5'-phosphate -> Phosphate + Pyridoxamine  (cytosol)
   Genes: WP_015935879.1

26. Pyridoxal 5-phosphate phosphatase, EC 3.1.3.74
   H2O + Pyridoxal 5'-phosphate -> Phosphate + Pyridoxal  (cytosol)
   Genes: WP_012630965.1 or WP_015935879.1 or WP_043793678.1

27. Pyridoxal kinase, EC 2.7.1.35
   ATP + Pyridoxal -> ADP + H+ + Pyridoxal 5'-phosphate  (cytosol)

28. Pyridoxine 5-phosphate phosphatase, EC 3.1.3.74
   H2O + Pyridoxine 5'-phosphate -> Phosphate + Pyridoxine  (cytosol)
   Genes: WP_012630965.1 or WP_015935879.1

29. Thiazole phosphate synthesis
   ATP + L-Cysteine + 1-deoxy-D-xylulose 5-phosphate + L-Tyrosine -> 4-Methyl-5-(2-phosphoethyl)-thiazole + L-Alanine + AMP + CO2 + H+ + H2O + Diphosphate + 4-Hydroxy-benzyl alcohol  (cytosol)
   Genes: WP_043794683.1

30. Thiamine-phosphate diphosphorylase, EC 2.5.1.3
   2-Methyl-4-amino-5-hydroxymethylpyrimidine diphosphate + 4-Methyl-5-(2-phosphoethyl)-thiazole + H+ -> Diphosphate + Thiamin monophosphate  (cytosol)
   Genes: WP_015937680.1

31. Thiamine-phosphate kinase, EC 2.7.4.16
   ATP + Thiamin monophosphate -> ADP + Thiamine diphosphate  (cytosol)
   Genes: WP_081434844.1

32. 2-oxoglutarate decarboxylase, EC 4.1.1.71
   2-Oxoglutarate + H+ + Thiamine diphosphate -> CO2 + Succinate semialdehyde-thiamin diphosphate anion  (cytosol)
   Genes: WP_081434846.1

33. 2-succinyl-6-hydroxy-2,4-cyclohexadiene 1-carboxylate synthase
   Isochorismate + Succinate semialdehyde-thiamin diphosphate anion -> 2-Succinyl-6-hydroxy-2,4-cyclohexadiene-1-carboxylate + Pyruvate + Thiamine diphosphate  (cytosol)
   Genes: WP_081434846.1

34. O-succinylbenzoate-CoA synthase, EC 4.2.1.113
   2-Succinyl-6-hydroxy-2,4-cyclohexadiene-1-carboxylate -> H2O + O-Succinylbenzoate  (cytosol)
   Genes: WP_012630777.1 or WP_015937997.1

35. O-succinylbenzoate-CoA ligase, EC 6.2.1.26
   ATP + CoA + O-Succinylbenzoate -> AMP + Diphosphate + O-Succinylbenzoyl-CoA  (cytosol)
   Genes: WP_015938235.1

36. Naphthoate synthase, EC 4.1.3.36
   O-Succinylbenzoyl-CoA -> CoA + 1,4-Dihydroxy-2-naphthoate  (cytosol)
   Genes: WP_015938234.1

37. Thiamin pyrophosphatase, EC 3.6.1.15
   H2O + Thiamine diphosphate -> H+ + Phosphate + Thiamin monophosphate  (cytosol)
   Genes: WP_015936143.1

38. S-adenosylmethione:2-demthylmenaquinole methyltransferase (menaquinone 8), EC 2.1.1.163
   2-Demethylmenaquinol 8 + S-Adenosyl-L-methionine -> S-Adenosyl-L-homocysteine + H+ + Menaquinol 8  (cytosol)
   Genes: WP_015935748.1 or WP_015938780.1

39. 4-amino-2-methyl-5-phosphomethylpyrimidine synthetase
   5-amino-1-(5-phospho-D-ribosyl)imidazole + H2O + NAD+ -> 4-Amino-2-methyl-5-phosphomethylpyrimidine + 2 Formate + 3 H+ + NADH  (cytosol)
   Genes: WP_015937408.1

40. Phosphomethylpyrimidine kinase, EC 2.7.4.7
   4-Amino-2-methyl-5-phosphomethylpyrimidine + ATP -> 2-Methyl-4-amino-5-hydroxymethylpyrimidine diphosphate + ADP  (cytosol)
   Genes: WP_015935943.1 or WP_050767161.1

41. 2-Methyl-4-amino-5-hydroxymethylpyrimidine diphosphatase
   2-Methyl-4-amino-5-hydroxymethylpyrimidine diphosphate + H2O -> 4-Amino-2-methyl-5-phosphomethylpyrimidine + H+ + Phosphate  (cytosol)
   Genes: WP_015936143.1

42. Aspartate 1-decarboxylase, EC 4.1.1.15
   L-Aspartate + H+ -> Beta-Alanine + CO2  (cytosol)
   Genes: WP_043794233.1 or WP_081434836.1

43. Pantothenate synthase, EC 6.3.2.1
   Beta-Alanine + ATP + (R)-Pantoate -> AMP + H+ + (R)-Pantothenate + Diphosphate  (cytosol)
   Genes: WP_015935550.1

44. Pantothenate kinase, EC 2.7.1.33
   ATP + (R)-Pantothenate -> D-4'-Phosphopantothenate + ADP + H+  (cytosol)
   Genes: WP_043794071.1

45. Phosphopantothenate-cysteine ligase, EC 6.3.2.5
   D-4'-Phosphopantothenate + CTP + L-Cysteine -> N-((R)-4-Phosphopantothenoyl)-L-cysteine + CMP + H+ + Diphosphate  (cytosol)
   Genes: WP_015937187.1

46. Phosphopantothenoylcysteine decarboxylase, EC 4.1.1.36
   N-((R)-4-Phosphopantothenoyl)-L-cysteine + H+ -> CO2 + Pantetheine 4'-phosphate  (cytosol)
   Genes: WP_015937187.1

47. Pantetheine-phosphate adenylyltransferase, EC 2.7.7.3
   ATP + H+ + Pantetheine 4'-phosphate -> Dephospho-CoA + Diphosphate  (cytosol)
   Genes: WP_015937423.1

48. Dephospho-CoA kinase, EC 2.7.1.24
   ATP + Dephospho-CoA -> ADP + CoA + H+  (cytosol)
   Genes: WP_015937005.1

49. L-aspartate oxidase
   L-Aspartate + Ubiquinone-8 -> H+ + Iminoaspartate + Ubiquinol-8  (cytosol)
   Genes: WP_015937475.1

50. L-aspartate oxidase, EC 1.5.99
   L-Aspartate + Fumarate -> H+ + Iminoaspartate + Succinate  (cytosol)
   Genes: WP_015937475.1

51. L-aspartate oxidase, EC 1.4.3.16
   L-Aspartate + O2 -> H+ + Hydrogen peroxide + Iminoaspartate  (cytosol)
   Genes: WP_015937475.1

52. Biotin synthase (ala-L producing)
   L-Cysteine + Dethiobiotin -> L-Alanine + Biotin + 2 H+  (cytosol)
   Genes: WP_015936202.1

53. Biotin synthase, EC 2.8.1.6
   Dethiobiotin + 2 Sulfur <-> Biotin + Hydrogen sulfide  (cytosol)
   Genes: WP_015936202.1

54. Chorismate pyruvate lyase, EC 4.1.3.40
   Chorismate -> 4-Hydroxybenzoate + Pyruvate  (cytosol)

55. 3,4-Dihydroxy-2-butanone-4-phosphate synthase, EC 4.1.99.12
   D-Ribulose 5-phosphate -> 3,4-dihydroxy-2-butanone 4-phosphate + Formate + H+  (cytosol)
   Genes: WP_015936879.1

56. Riboflavin synthase, EC 2.5.1.78
   4-(1-D-Ribitylamino)-5-aminouracil + 3,4-dihydroxy-2-butanone 4-phosphate -> 6,7-Dimethyl-8-(1-D-ribityl)lumazine + 2 H2O + Phosphate  (cytosol)
   Genes: WP_015936877.1 and WP_015936880.1

57. Riboflavin synthase, EC 2.5.1.9
   2 6,7-Dimethyl-8-(1-D-ribityl)lumazine -> 4-(1-D-Ribitylamino)-5-aminouracil + Riboflavin  (cytosol)
   Genes: WP_015936877.1 and WP_015936880.1

58. Riboflavin kinase, EC 2.7.1.26
   ATP + Riboflavin -> ADP + FMN + H+  (cytosol)
   Genes: WP_012623572.1 or WP_015936648.1 or WP_015937108.1

59. FMN adenylyltransferase, EC 2.7.7.2
   ATP + FMN + H+ -> FAD + Diphosphate  (cytosol)
   Genes: WP_012623572.1 or WP_015936648.1

60. FMN reductase, EC 1.5.1.42
   FMN + H+ + NADH -> Reduced FMN + NAD+  (cytosol)
   Genes: WP_015936206.1 or WP_015938560.1 or WP_015939031.1

61. FMN reductase, EC 1.5.1.39
   FMN + H+ + NADPH -> Reduced FMN + NADP+  (cytosol)
   Genes: WP_015938560.1 or WP_015939031.1

62. Erythrose 4-phosphate dehydrogenase, EC 1.2.1.72
   D-Erythrose 4-phosphate + H2O + NAD+ <-> 4-Phospho-D-erythronate + 2 H+ + NADH  (cytosol)

63. Erythronate 4-phosphate (4per) dehydrogenase, EC 1.1.1.290
   4-Phospho-D-erythronate + NAD+ <-> H+ + NADH + 2-Oxo-3-hydroxy-4-phosphobutanoate  (cytosol)
   Genes: WP_015935930.1

64. O-Phospho-4-hydroxy-L-threonine:2-oxoglutarate aminotransferase, EC 2.6.1.52
   L-Glutamate + 2-Oxo-3-hydroxy-4-phosphobutanoate <-> 2-Oxoglutarate + O-Phospho-4-hydroxy-L-threonine  (cytosol)
   Genes: WP_015936128.1

65. 4-Hydroxy-L-threonine synthase, EC 4.2.3.1
   H2O + O-Phospho-4-hydroxy-L-threonine -> 4-Hydroxy-L-threonine + Phosphate  (cytosol)
   Genes: WP_015937532.1

66. 4-Hydroxy-L-threonine kinase, EC 2.7.1
   4-Hydroxy-L-threonine + ATP -> ADP + H+ + O-Phospho-4-hydroxy-L-threonine  (cytosol)

67. FAD reductase, EC 1.5.1.45
   FAD + H+ + NADH -> FADH2 + NAD+  (cytosol)
   Genes: WP_012630819.1

68. GDP diphosphokinase, EC 2.7.6.5
   ATP + GDP -> AMP + H+ + Guanosine 3',5'-bis(diphosphate)  (cytosol)

69. Guanosine-3',5'-bis(diphosphate) 3'-diphosphatase, EC 3.1.7.2
   H2O + Guanosine 3',5'-bis(diphosphate) -> GDP + Diphosphate  (cytosol)
   Genes: WP_015936433.1

70. Glutathione oxidoreductase, EC 1.8.1.7
   Oxidized glutathione + H+ + NADPH <-> 2 Reduced glutathione + NADP+  (cytosol)
   Genes: WP_015936850.1

71. GTP cyclohydrolase I, EC 3.5.4.16
   GTP + H2O -> 2-Amino-4-hydroxy-6-(erythro-1,2,3-trihydroxypropyl)dihydropteridine triphosphate + Formate + H+  (cytosol)
   Genes: WP_015935542.1

72. Dihydroneopterin triphosphate pyrophosphatase, EC 3.6.1.67
   2-Amino-4-hydroxy-6-(erythro-1,2,3-trihydroxypropyl)dihydropteridine triphosphate + H2O -> Dihydroneopterin monophosphate + H+ + Diphosphate  (cytosol)
   Genes: WP_015936226.1 or WP_015936696.1 or WP_015936728.1 or WP_015936731.1 or WP_015937270.1

73. Dihydroneopterin monophosphate dephosphorylase, EC 3.6.1.-
   Dihydroneopterin monophosphate + H2O -> Dihydroneopterin + Phosphate  (cytosol)
   Genes: WP_015936226.1 or WP_015936731.1 or WP_015937270.1

74. Dihydroneopterin aldolase reversible, EC 4.1.2.25
   Dihydroneopterin <-> 6-hydroxymethyl dihydropterin + Glycolaldehyde  (cytosol)
   Genes: WP_015935544.1

75. 6-hydroxymethyl-dihydropterin pyrophosphokinase, EC 2.7.6.3
   6-hydroxymethyl dihydropterin + ATP -> 6-hydroxymethyl-dihydropterin pyrophosphate + AMP + H+  (cytosol)
   Genes: WP_015935545.1

76. GTP cyclohydrolase II (25drapp), EC 3.5.4.25
   GTP + 3 H2O -> 2,5-Diamino-6-(ribosylamino)-4-(3H)-pyrimidinone 5'-phosphate + Formate + 2 H+ + Diphosphate  (cytosol)
   Genes: WP_015936879.1

77. Diaminohydroxyphosphoribosylaminopryrimidine deaminase (25drapp), EC 3.5.4.26
   2,5-Diamino-6-(ribosylamino)-4-(3H)-pyrimidinone 5'-phosphate + H+ + H2O -> 5-Amino-6-(5'-phosphoribosylamino)uracil + Ammonium  (cytosol)
   Genes: WP_015936876.1

78. 5-amino-6-(5-phosphoribosylamino)uracil reductase, EC 1.1.1.193
   5-Amino-6-(5'-phosphoribosylamino)uracil + H+ + NADPH -> 5-Amino-6-(5'-phosphoribitylamino)uracil + NADP+  (cytosol)

79. Pyrimidine phosphatase, EC 3.1.3.-
   5-Amino-6-(5'-phosphoribitylamino)uracil + H2O -> 4-(1-D-Ribitylamino)-5-aminouracil + Phosphate  (cytosol)

80. GTP diphosphokinase, EC 2.7.6.5
   ATP + GTP -> AMP + Guanosine 3'-diphosphate 5'-triphosphate + H+  (cytosol)
   Genes: WP_043793958.1

81. Guanosine 3'-diphosphate 5'-triphosphate 3'-diphosphatase, EC 3.1.7.2
   Guanosine 3'-diphosphate 5'-triphosphate + H2O -> GTP + Diphosphate  (cytosol)
   Genes: WP_015936433.1

82. Hydroxymethylpyrimidine kinase (ATP), EC 2.7.1.49
   4-Amino-5-hydroxymethyl-2-methylpyrimidine + ATP -> 4-Amino-2-methyl-5-phosphomethylpyrimidine + ADP + H+  (cytosol)
   Genes: WP_015935943.1 or WP_050767161.1

83. Isochorismate synthase, EC 5.4.4.2
   Chorismate <-> Isochorismate  (cytosol)
   Genes: WP_015937989.1

84. Isochorismatase, EC 3.3.2.1
   H2O + Isochorismate -> 2,3-Dihydro-2,3-dihydroxybenzoate + Pyruvate  (cytosol)

85. 2,3-dihydro-2,3-dihydroxybenzoate dehydrogenase, EC 1.3.1.28
   2,3-Dihydro-2,3-dihydroxybenzoate + NAD+ <-> 2,3-Dihydroxybenzoate + H+ + NADH  (cytosol)
   Genes: WP_015937719.1

86. 2,3-dihydroxybenzoate adenylate synthase, EC 2.7.7.58
   2,3-Dihydroxybenzoate + ATP + H+ -> (2,3-Dihydroxybenzoyl)adenylate + Diphosphate  (cytosol)

87. Enterochelin synthase
   3 (2,3-Dihydroxybenzoyl)adenylate + 3 L-seryl-AMP -> 6 AMP + Enterochelin + 9 H+  (cytosol)
   Genes: WP_015939067.1

88. 3-methyl-2-oxobutanoate hydroxymethyltransferase, EC 2.1.2.11
   3-Methyl-2-oxobutanoate + H2O + 5,10-Methylenetetrahydrofolate -> 2-Dehydropantoate + 5,6,7,8-Tetrahydrofolate  (cytosol)
   Genes: WP_015936798.1

89. 2-dehydropantoate 2-reductase, EC 1.1.1.169
   2-Dehydropantoate + H+ + NADPH -> NADP+ + (R)-Pantoate  (cytosol)
   Genes: WP_015937456.1

90. NAD diphosphatase, EC 3.6.1.9
   H2O + NAD+ -> AMP + 2 H+ + NMN  (cytosol)
   Genes: WP_012623323.1 or WP_015936555.1 or WP_015937653.1

91. Nicotinamide-nucleotide adenylyltransferase, EC 2.7.7.18
   ATP + H+ + NMN -> NAD+ + Diphosphate  (cytosol)
   Genes: WP_015937742.1

92. NAD kinase, EC 2.7.1.23
   ATP + NAD+ -> ADP + H+ + NADP+  (cytosol)
   Genes: WP_015936725.1

93. NAD nucleosidase, EC 3.5.1.-
   H2O + NAD+ -> ADPribose + H+ + Nicotinamide  (cytosol)

94. Nicotinamidase, EC 3.5.1.19
   H2O + Nicotinamide -> Nicotinate + Ammonium  (cytosol)
   Genes: WP_015937498.1

95. NAD synthase (nh3), EC 6.3.1.5
   ATP + Deamino-NAD+ + Ammonium -> AMP + H+ + NAD+ + Diphosphate  (cytosol)
   Genes: WP_015935874.1

96. Ribosylnicotinamide kinase, EC 2.7.1.22
   ATP + N Ribosylnicotinamide C11H15N2O5 -> ADP + H+ + NMN  (cytosol)
   Genes: WP_015937742.1

97. (L-seryl)adenylate synthase
   ATP + H+ + L-Serine <-> Diphosphate + L-seryl-AMP  (cytosol)
   Genes: WP_015936704.1

98. Coproporphyrinogen oxidase (O2 required), EC 1.3.3.3
   Coproporphyrinogen III + 2 H+ + O2 -> 2 CO2 + 2 H2O + Protoporphyrinogen IX  (cytosol)
   Genes: WP_015937169.1

99. Protoporphyrinogen oxidase (aerobic), EC 1.3.3.4
   1.5 O2 + Protoporphyrinogen IX -> 3 H2O + Protoporphyrin  (cytosol)
   Genes: WP_015937308.1 or WP_015937670.1 or WP_015938489.1

100. Ferrochelatase, EC 4.99.1.1
   Fe2+ + Protoporphyrin -> 2 H+ + Protoheme  (cytosol)
   Genes: WP_015937667.1

101. Protoporphyrinogen oxidase (anaerobic), EC 1.3.3.4
   3 Fumarate + Protoporphyrinogen IX -> Protoporphyrin + 3 Succinate  (cytosol)
   Genes: WP_015938489.1

102. Glutamate-1-semialdehyde aminotransferase, EC 5.4.3.8
   L-Glutamate 1-semialdehyde <-> 5-Amino-4-oxopentanoate  (cytosol)
   Genes: WP_012630872.1 or WP_015937662.1

103. Porphobilinogen synthase, EC 4.2.1.24
   2 5-Amino-4-oxopentanoate -> H+ + 2 H2O + Porphobilinogen  (cytosol)
   Genes: WP_015937664.1

104. Hydroxymethylbilane synthase, EC 4.3.1.8
   H2O + 4 Porphobilinogen -> Hydroxymethylbilane + 4 Ammonium  (cytosol)
   Genes: WP_015937666.1

105. Uroporphyrinogen-III synthase, EC 4.2.1.75
   Hydroxymethylbilane -> H2O + Uroporphyrinogen III  (cytosol)
   Genes: WP_015936517.1 or WP_015937665.1

106. Uroporphyrinogen methyltransferase, EC 2.1.1.107
   2 S-Adenosyl-L-methionine + Uroporphyrinogen III -> 2 S-Adenosyl-L-homocysteine + Dihydrosirohydrochlorin + H+  (cytosol)
   Genes: WP_015937973.1

107. Sirohydrochlorin dehydrogenase (NAD), EC 1.3.1.76
   Dihydrosirohydrochlorin + NAD+ -> H+ + NADH + Sirohydrochlorin  (cytosol)
   Genes: WP_015937973.1

108. Sirohydrochlorin ferrochelatase, EC 4.99.1.4
   Fe2+ + Sirohydrochlorin -> 3 H+ + Siroheme  (cytosol)
   Genes: WP_015937973.1

109. SHCHD3
   Dihydrosirohydrochlorin + NAD+ -> H+ + NADH + Sirohydrochlorin 2  (cytosol)
   Genes: WP_015937973.1

110. Uroporphyrinogen decarboxylase (uroporphyrinogen III), EC 4.1.1.37
   4 H+ + Uroporphyrinogen III -> 4 CO2 + Coproporphyrinogen III  (cytosol)
   Genes: WP_043794039.1

111. Glutamyl-tRNA reductase, EC 1.2.1.70
   L-Glutamyl-tRNA(Glu) + H+ + NADPH -> L-Glutamate 1-semialdehyde + NADP+ + TRNA (Glu)  (cytosol)
   Genes: WP_015937672.1

112. Glutamyl-tRNA synthetase, EC 6.1.1.24
   ATP + L-Glutamate + TRNA (Glu) -> AMP + L-Glutamyl-tRNA(Glu) + Diphosphate  (cytosol)
   Genes: WP_015938911.1

Genes: WP_015936143.1, WP_015937532.1, WP_015938787.1, WP_015935748.1, WP_015938780.1, WP_015938923.1, WP_015937408.1, WP_043794233.1, WP_081434836.1, WP_015937475.1, WP_015936202.1, WP_015936498.1, WP_015937169.1, WP_015936879.1, WP_015937719.1, WP_015937892.1, WP_015935543.1, WP_015937336.1, WP_015938236.1, WP_015935544.1, WP_015936876.1, WP_015936767.1, WP_015937000.1, WP_015937723.1, WP_015936226.1, WP_015936731.1, WP_015937270.1, WP_015936696.1, WP_015936728.1, WP_015937005.1, WP_015937456.1, WP_015936624.1, WP_015936845.1, WP_015939067.1, WP_012630819.1, WP_015937667.1, WP_012623572.1, WP_015936648.1, WP_015936206.1, WP_015938560.1, WP_015939031.1, WP_012630872.1, WP_015937662.1, WP_015936433.1, WP_015937672.1, WP_015938911.1, WP_043793834.1, WP_015936850.1, WP_015935542.1, WP_043793958.1, WP_015937666.1, WP_015935943.1, WP_050767161.1, WP_015935545.1, WP_015935879.1, WP_015937989.1, WP_015936629.1, WP_015936073.1, WP_015936072.1, WP_015936798.1, WP_012623323.1, WP_015936555.1, WP_015937653.1, WP_015936725.1, WP_015935874.1, WP_015937742.1, WP_015937498.1, WP_015937474.1, WP_015938234.1, WP_015936128.1, WP_081434846.1, WP_015935550.1, WP_015936714.1, WP_015936317.1, WP_012630965.1, WP_015935930.1, WP_043794071.1, WP_015937664.1, WP_015937187.1, WP_015937308.1, WP_015937670.1, WP_015938489.1, WP_015937423.1, WP_043793678.1, WP_015937476.1, WP_015937108.1, WP_015936877.1, WP_015936880.1, WP_015936704.1, WP_015937973.1, WP_015938235.1, WP_012630777.1, WP_015937997.1, WP_043794683.1, WP_081434844.1, WP_015937680.1, WP_015936517.1, WP_015937665.1, WP_043794039.1

Subsystem: Cofactor and Prosthetic Group Biosynthesis